Organism: Triticum dicoccoides
Source: MapMan bin assignment (PLAZA 5.0)

Genes assigned to this bin (1):
- TRIDC6AG037170

MapMan bin: Protein homeostasis > proteolysis > metallopeptidase activities > FtsH endopeptidase activities > FtsH plastidial protease complexes > component FtsH7/9
Identifier: 19.4.5.8.2.2
Parent bin: Protein homeostasis > proteolysis > metallopeptidase activities > FtsH endopeptidase activities > FtsH plastidial protease complexes
